Chromatin organisation > post-translational histone modification > histone acetylation > NuA4 histone acetyltransferase complex > assembly platform > assembly platform component TRA1
Lactuca sativa, MapMan bin assignment (PLAZA 5.0)

Identifier: 12.3.1.1.2.2
Parent bin: Chromatin organisation > post-translational histone modification > histone acetylation > NuA4 histone acetyltransferase complex > assembly platform

Genes assigned to this bin (1):
- Lsat_1_v5_gn_2_75940
